# Cellular respiration > oxidative phosphorylation > alternative NAD(P)H dehydrogenase activities > type-II NAD(P)H dehydrogenase activities

Organism: Schrenkiella parvula
Source: MapMan bin assignment (PLAZA 5.0)

Cellular respiration > oxidative phosphorylation > alternative NAD(P)H dehydrogenase activities > type-II NAD(P)H dehydrogenase activities > NAD(P)H dehydrogenase (NDA) (1):
Sp1g05950

Cellular respiration > oxidative phosphorylation > alternative NAD(P)H dehydrogenase activities > type-II NAD(P)H dehydrogenase activities > NAD(P)H dehydrogenase (NDB) (4):
Sp6g27250 Sp6g03920 Sp7g26180 Sp7g19610

Cellular respiration > oxidative phosphorylation > alternative NAD(P)H dehydrogenase activities > type-II NAD(P)H dehydrogenase activities > NAD(P)H dehydrogenase (NDC) (1):
Sp6g34130

Identifier: 2.4.2.1
Parent bin: Cellular respiration > oxidative phosphorylation > alternative NAD(P)H dehydrogenase activities
Child terms with annotated genes: Cellular respiration > oxidative phosphorylation > alternative NAD(P)H dehydrogenase activities > type-II NAD(P)H dehydrogenase activities > NAD(P)H dehydrogenase (NDA) (1); Cellular respiration > oxidative phosphorylation > alternative NAD(P)H dehydrogenase activities > type-II NAD(P)H dehydrogenase activities > NAD(P)H dehydrogenase (NDB) (4); Cellular respiration > oxidative phosphorylation > alternative NAD(P)H dehydrogenase activities > type-II NAD(P)H dehydrogenase activities > NAD(P)H dehydrogenase (NDC) (1)
